Predicted complex ALD5-CYM1-MGE1-SSC1
Organism: Saccharomyces cerevisiae S288C
Complex Portal accession: CPX-27721

Components:
- SSC1 (Import motor subunit, mitochondrial, UniProt P0CS90)
- CYM1 (Presequence protease, mitochondrial, UniProt P32898)
- MGE1 (GrpE protein homolog, mitochondrial, UniProt P38523)
- ALD5 (Aldehyde dehydrogenase 5, mitochondrial, UniProt P40047)

Evidence: machine learning method evidence used in automatic assertion (ECO:0008004)